Pyruvate fermentation in Peptoniphilus duerdenii ATCC BAA-1640

Class: Fermentation. Proteins placed by automatic annotation (unreviewed entries).

Sub-pathway: formate from pyruvate
Step 1 of 1: formate C-acetyltransferase (EC 2.3.1.54). Genes: pflB (HMPREF9225_0014, E0NIM5)
  formate + acetyl-CoA = pyruvate + CoA [RHEA:11844]
